Organism: Spirodela polyrhiza
Source: MapMan bin assignment (MapMan store resource 545)

Subgroup 1 (5):
spipo15g0045900 spipo22g0015600 spipo23g0033900 spipo29g0003700 spipo3g0028500

MapMan bin: Protein translocation > nucleus > nucleocytoplasmic transport > cargo adaptor activities
Identifier: 23.5.2.2
Parent bin: Protein translocation > nucleus > nucleocytoplasmic transport
Child terms with annotated genes: Protein translocation > nucleus > nucleocytoplasmic transport > cargo adaptor activities > cargo adaptor protein (IMP-alpha) (5)
